# Cell cycle organisation > mitosis and meiosis > metaphase to anaphase transition > Anaphase-Promoting Complex/Cyclosome (APC/C)-dependent ubiquitination > regulatory protein (OSD1/UVI4)

Organism: Medicago truncatula
Source: MapMan bin assignment (PLAZA 5.0)

Genes assigned to this bin (2):
- Medtr7g007430
- Medtr7g092570

Identifier: 13.3.3.1.5
Parent bin: Cell cycle organisation > mitosis and meiosis > metaphase to anaphase transition > Anaphase-Promoting Complex/Cyclosome (APC/C)-dependent ubiquitination
